Biosynthesis of various siderophores - Pseudomonas synxantha LBUM223
KEGG pathway pfb00975
Organism: Pseudomonas synxantha LBUM223 (Prokaryotes > Bacteria > other Gammaproteobacteria > Pseudomonas)
The steps and any description are KEGG's general ones. This genome's genes are matched to them by orthology.
Class: Metabolism > Biosynthesis of other secondary metabolites

## Reactions
N6-Hydroxy-L-lysine => N6-Acetyl-N6-hydroxy-L-lysine. Acetyl-CoA + N6-Hydroxy-L-lysine <=> CoA + N6-Acetyl-N6-hydroxy-L-lysine (R03168, EC 2.3.1.102). Catalysed by acetyl CoA:N6-hydroxylysine acetyl transferase: VO64_2225.
Links L-Aspartate 4-semialdehyde and L-2,4-Diaminobutanoate. L-Glutamate + L-Aspartate 4-semialdehyde <=> 2-Oxoglutarate + L-2,4-Diaminobutanoate (R06977, EC 2.6.1.76). Catalysed by diaminobutyrate-2-oxoglutarate transaminase: VO64_3218, VO64_5156.
